Alginate biosynthesis in Amycolatopsis sulphurea

Class: Glycan biosynthesis. Proteins placed by automatic annotation (unreviewed entries).

Other members. Genes: ATK36_3982 (A0A2A9FDK1)
